7,8-dihydroneopterin triphosphate biosynthesis in Simplicispira suum

Class: Cofactor biosynthesis. Proteins placed by automatic annotation (unreviewed entries).

Sub-pathway: 7,8-dihydroneopterin triphosphate from GTP
Step 1 of 1: GTP cyclohydrolase I (EC 3.5.4.16). Genes: C6571_03780 (A0A2S0MXA2)
  GTP + H2O = 7,8-dihydroneopterin 3'-triphosphate + formate + H(+) [RHEA:17473]
